Organism: Neptunomonas qingdaonensis. Proteins placed by automatic annotation (unreviewed entries).

Other members. Genes: SAMN05216175_10916 (A0A1I2SZI9), SAMN05216175_10917 (A0A1I2SZL4)

Pathway: poly-(R)-3-hydroxybutanoate biosynthesis (biopolymer metabolism) in Neptunomonas qingdaonensis.
